# Methane metabolism - Schleiferilactobacillus harbinensis
KEGG pathway lhb00680
Organism: Schleiferilactobacillus harbinensis (Prokaryotes > Bacteria > Bacilli > Schleiferilactobacillus)
The steps and any description are KEGG's general ones. This genome's genes are matched to them by orthology.
Class: Metabolism > Energy metabolism

[Formaldehyde assimilation, ribulose monophosphate pathway (module M00345, partly present)]
1) D-Ribulose 5-phosphate + Formaldehyde <=> D-arabino-Hex-3-ulose 6-phosphate (R05338, EC 4.1.2.43). Catalysed by 3-hexulose-6-phosphate synthase: D1010_15415.
2) D-arabino-Hex-3-ulose 6-phosphate <=> D-Fructose 6-phosphate (R05339, EC 5.3.1.27). Catalysed by 6-phospho-3-hexuloisomerase: hxlB (D1010_15410).
3) D-Fructose 6-phosphate => D-Fructose 1,6-bisphosphate. ATP + D-Fructose 6-phosphate <=> ADP + D-Fructose 1,6-bisphosphate (R00756, EC 2.7.1.11). Catalysed by 6-phosphofructokinase 1: pfkA (D1010_08300).
4) D-Fructose 1,6-bisphosphate <=> D-Glyceraldehyde 3-phosphate. Reaction R01068. No gene is listed for this step.

[Further reactions]
* Glycine => L-Serine. 5,10-Methylenetetrahydrofolate + Glycine + H2O <=> Tetrahydrofolate + L-Serine (R00945, EC 2.1.2.1). Catalysed by glycine hydroxymethyltransferase: D1010_07650.
* Hydroxypyruvate => D-Glycerate. D-Glycerate + NAD+ <=> Hydroxypyruvate + NADH + H+ (R01388, EC 1.1.1.29). Catalysed by glycerate dehydrogenase: D1010_00105.
* 2-Phospho-D-glycerate <=> Phosphoenolpyruvate. 2-Phospho-D-glycerate <=> Phosphoenolpyruvate + H2O (R00658, EC 4.2.1.11). Catalysed by enolase 1/2/3: D1010_14510, eno (D1010_05320).
* Acetate <=> Acetyl phosphate. ATP + Acetate <=> ADP + Acetyl phosphate (R00315, EC 2.7.2.1). Catalysed by acetate kinase: D1010_11485, D1010_14120.
* Acetyl phosphate <=> Acetyl-CoA. Acetyl-CoA + Orthophosphate <=> CoA + Acetyl phosphate (R00230, EC 2.3.1.8). Catalysed by phosphate acetyltransferase: pta (D1010_05430).
* L-Serine => 5,10-Methylenetetrahydromethanopterin. L-Serine + 5,6,7,8-Tetrahydromethanopterin <=> 5,10-Methylenetetrahydromethanopterin + Glycine + H2O (R09099, EC 2.1.2.1). Catalysed by glycine hydroxymethyltransferase: D1010_07650.
* 2-Phospho-D-glycerate <=> 3-Phospho-D-glycerate (R01518, EC 5.4.2.11). Catalysed by 2,3-bisphosphoglycerate-dependent phosphoglycerate mutase: D1010_16140, D1010_11615, D1010_12845.
